One subsystem of EMBL GEMs Frankia discariae BCU110501, a genome-scale metabolic model of Frankia discariae BCU110501: 4 reactions and 2 genes.
The model file names no subsystems; reactions are grouped by the subsystem or pathway that their identifiers have in BiGG, VMH, KEGG or MetaCyc, so a group may be only a fragment of its pathway.

1. Amidase, EC 3.5.1.4
   H2O + Acetamide → Acetate + Ammonium  (cytosol)
   Genes: WP_026240175.1

2. Choline dehydrogenase, EC 1.1.1.1
   Choline + NAD+ → Betaine aldehyde + H+ + NADH  (cytosol)

3. D amino acid oxidase, EC 1.4.3.3
   D-Alanine + H2O + O2 → Hydrogen peroxide + Ammonium + Pyruvate  (cytosol)
   Genes: WP_018503137.1

4. G glutamyltransferase, EC 2.3.2.2
   L-Alanine + Reduced glutathione → Cys-Gly + 5 L Glutamyl L alanine  (cytosol)

Subsystem: Other Amino Acid Metabolism